# Amino sugar and nucleotide sugar metabolism - Pelagibacterium flavum
KEGG pathway pem00520
Organism: Pelagibacterium flavum (Prokaryotes > Bacteria > Alphaproteobacteria > Pelagibacterium)
Genes are placed on KEGG's reference pathway by orthology. The organism may not use every step.
Class: Metabolism > Glycan biosynthesis and metabolism

## UDP-MurNAc biosynthesis, Fru-6P => UDP-MurNAc (module M00995, complete in this genome)
1) D-Fructose 6-phosphate => D-Glucosamine 6-phosphate. L-Glutamine + D-Fructose 6-phosphate <=> L-Glutamate + D-Glucosamine 6-phosphate (R00768, EC 2.6.1.16). Catalysed by glutamine---fructose-6-phosphate transaminase (isomerizing): glmS (OF122_10580), OF122_17970.
2) D-Glucosamine 6-phosphate <=> alpha-D-Glucosamine 1-phosphate. alpha-D-Glucosamine 1-phosphate <=> D-Glucosamine 6-phosphate (R02060, EC 5.4.2.10). Catalysed by phosphoglucosamine mutase: glmM (OF122_04585).
3) alpha-D-Glucosamine 1-phosphate => N-Acetyl-alpha-D-glucosamine 1-phosphate. Acetyl-CoA + alpha-D-Glucosamine 1-phosphate <=> CoA + N-Acetyl-alpha-D-glucosamine 1-phosphate (R05332, EC 2.3.1.157). Catalysed by bifunctional UDP-N-acetylglucosamine pyrophosphorylase / glucosamine-1-phosphate N-acetyltransferase: glmU (OF122_10575).
4) N-Acetyl-alpha-D-glucosamine 1-phosphate => UDP-N-acetyl-alpha-D-glucosamine. UTP + N-Acetyl-alpha-D-glucosamine 1-phosphate <=> Diphosphate + UDP-N-acetyl-alpha-D-glucosamine (R00416, EC 2.7.7.23). Catalysed by bifunctional UDP-N-acetylglucosamine pyrophosphorylase / glucosamine-1-phosphate N-acetyltransferase: glmU.
5) UDP-N-acetyl-alpha-D-glucosamine => UDP-N-acetyl-3-(1-carboxyvinyl)-D-glucosamine. Phosphoenolpyruvate + UDP-N-acetyl-alpha-D-glucosamine <=> UDP-N-acetyl-3-(1-carboxyvinyl)-D-glucosamine + Orthophosphate (R00660, EC 2.5.1.7). Catalysed by UDP-N-acetylglucosamine 1-carboxyvinyltransferase: murA (OF122_16360).
6) UDP-N-acetyl-3-(1-carboxyvinyl)-D-glucosamine => UDP-N-acetylmuramate. UDP-N-acetylmuramate + NAD+ <=> UDP-N-acetyl-3-(1-carboxyvinyl)-D-glucosamine + NADH + H+ (R03191, EC 1.3.1.98). Catalysed by UDP-N-acetylmuramate dehydrogenase: murB (OF122_02280), murB (OF122_07680), murB (OF122_14015). Alternatively: UDP-N-acetylmuramate + NADP+ <=> UDP-N-acetyl-3-(1-carboxyvinyl)-D-glucosamine + NADPH + H+ (R03192, EC 1.3.1.98). Catalysed by UDP-N-acetylmuramate dehydrogenase: murB.

## UDP-Xyl/L-Ara biosynthesis, UDP-Glc => UDP-Xyl => UDP-L-Ala (module M00997, complete in this genome)
1) UDP-glucose => UDP-glucuronate. UDP-glucose + H2O + 2 NAD+ <=> UDP-glucuronate + 2 NADH + 2 H+ (R00286, EC 1.1.1.22). Catalysed by UDPglucose 6-dehydrogenase: OF122_01595, OF122_13665.
2) UDP-glucuronate => UDP-D-xylose. UDP-glucuronate <=> UDP-D-xylose + CO2 (R01384, EC 4.1.1.35). Catalysed by UDP-glucuronate decarboxylase: OF122_13650.
3) UDP-D-xylose <=> UDP-L-arabinose. UDP-L-arabinose <=> UDP-D-xylose (R01473, EC 5.1.3.5). Catalysed by UDP-arabinose 4-epimerase: galE (OF122_13655).

## UDP-Glc biosynthesis, Glc => UDP-Glc (module M00549, partly present)
1) alpha-D-Glucose => alpha-D-Glucose 6-phosphate. Reaction R01786 or R02189. No gene is listed for this step.
2) alpha-D-Glucose 6-phosphate <=> D-Glucose 1-phosphate. D-Glucose 1-phosphate <=> alpha-D-Glucose 6-phosphate (R00959, EC 5.4.2.2). Catalysed by phosphoglucomutase: OF122_07475.
3) D-Glucose 1-phosphate <=> UDP-glucose. UTP + D-Glucose 1-phosphate <=> Diphosphate + UDP-glucose (R00289, EC 2.7.7.9). Catalysed by UTP--glucose-1-phosphate uridylyltransferase: galU (OF122_03890).

## GDP-Man biosynthesis, Man => GDP-Man (module M01015, partly present)
1) D-Mannose => D-Mannose 6-phosphate. Reaction R01326. No gene is listed for this step.
2) D-Mannose 6-phosphate <=> D-Mannose 1-phosphate (R01818, EC 5.4.2.8). Catalysed by phosphomannomutase: OF122_02500.
3) D-Mannose 1-phosphate <=> GDP-mannose. GTP + D-Mannose 1-phosphate <=> Diphosphate + GDP-mannose (R00885, EC 2.7.7.13). Catalysed by mannose-1-phosphate guanylyltransferase: OF122_02505.

## Further reactions
- N-Acetylmuramic acid alpha-1-phosphate => UDP-N-acetylmuramate. N-Acetylmuramic acid alpha-1-phosphate + UTP <=> UDP-N-acetylmuramate + Diphosphate (R11025, EC 2.7.7.99). Catalysed by N-acetyl-alpha-D-muramate 1-phosphate uridylyltransferase: OF122_19265.
- N-Acetyl-D-glucosamine => N-Acetyl-D-glucosamine 6-phosphate. ATP + N-Acetyl-D-glucosamine <=> ADP + N-Acetyl-D-glucosamine 6-phosphate (R01201, EC 2.7.1.59). Catalysed by N-acetylglucosamine kinase: OF122_16980.
- UDP-glucuronate <=> UDP-D-galacturonate (R01385, EC 5.1.3.6). Catalysed by UDP-glucuronate 4-epimerase: OF122_01600, OF122_01995.
- UDP-glucose <=> UDP-alpha-D-galactose (R00291, EC 5.1.3.2). Catalysed by UDP-glucose 4-epimerase: galE (OF122_03895).
- N-Acetyl-D-glucosamine 6-phosphate => D-Glucosamine 6-phosphate. N-Acetyl-D-glucosamine 6-phosphate + H2O <=> D-Glucosamine 6-phosphate + Acetate (R02059, EC 3.5.1.25). Catalysed by N-acetylglucosamine-6-phosphate deacetylase: nagA (OF122_17965).
- D-Glucosamine => D-Glucosamine 6-phosphate. ATP + D-Glucosamine <=> ADP + D-Glucosamine 6-phosphate (R01961, EC 2.7.1.8). Catalysed by glucosamine kinase: OF122_17805.
- Chitobiose => N-Acetyl-D-glucosamine. Chitobiose + H2O <=> 2 N-Acetyl-D-glucosamine (R00022, EC 3.2.1.52). Catalysed by beta-N-acetylhexosaminidase: OF122_08125; hexosaminidase: OF122_05450.
- N-Acetylmuramic acid 6-phosphate <=> N-Acetyl-D-glucosamine 6-phosphate. (R)-Lactate + N-Acetyl-D-glucosamine 6-phosphate <=> N-Acetylmuramic acid 6-phosphate + H2O (R08555, EC 4.2.1.126). Catalysed by N-acetylmuramic acid 6-phosphate etherase: OF122_17980.
- alpha-D-Glucose 6-phosphate <=> beta-D-Fructose 6-phosphate (R02740, EC 5.3.1.9). Catalysed by glucose-6-phosphate isomerase: pgi (OF122_10510).
- alpha-D-Glucose 6-phosphate <=> D-Fructose 6-phosphate (R13199, EC 5.3.1.9). Catalysed by glucose-6-phosphate isomerase: pgi.
- D-Glucose 1-phosphate <=> ADP-glucose. ATP + D-Glucose 1-phosphate <=> Diphosphate + ADP-glucose (R00948, EC 2.7.7.27). Catalysed by glucose-1-phosphate adenylyltransferase: glgC (OF122_07465).
- UDP-glucose => UDP-6-sulfoquinovose. UDP-glucose + Sulfite <=> UDP-6-sulfoquinovose + H2O (R05775, EC 3.13.1.1). Catalysed by UDP-sulfoquinovose synthase: OF122_14265.
- 1,4-beta-D-Xylan => D-Xylose. D-Xylose + 1,4-beta-D-Xylan <=> 1,4-beta-D-Xylan + H2O (R01433, EC 3.2.1.37). Catalysed by xylan 1,4-beta-xylosidase: OF122_00170.
- Arabinan => L-Arabinose. Arabinan + H2O <=> Arabinan + L-Arabinose (R01762, EC 3.2.1.55). Catalysed by alpha-L-arabinofuranosidase: OF122_01545.
- D-Mannose => D-Mannose 6-phosphate. Protein N(pi)-phospho-L-histidine + D-Mannose <=> Protein histidine + D-Mannose 6-phosphate (R02630, EC 2.7.1.191). Catalysed by mannose PTS system EIIA component: OF122_19235.
- D-Fructose => D-Fructose 6-phosphate. ATP + D-Fructose <=> ADP + D-Fructose 6-phosphate (R00760, EC 2.7.1.4). Catalysed by fructokinase: OF122_03805.

## Other genes on the map
- OF122_12570: N-acetylneuraminate lyase [K01639; EC 4.1.3.3]
- tviB (OF122_01990): Vi polysaccharide biosynthesis UDP-N-acetylglucosamine C-6 dehydrogenase TviB [K02474; EC 1.1.1.136, 1.1.1.-]

## Modules complete in this genome
- UDP-GlcNAc biosynthesis, prokaryotes, Fru-6P => UDP-GlcNAc (M00909)
- UDP-MurNAc biosynthesis, Fru-6P => UDP-MurNAc (M00995)
- UDP-Xyl/L-Ara biosynthesis, UDP-Glc => UDP-Xyl => UDP-L-Ala (M00997)
- UDP-GlcA/GalA biosynthesis, UDP-Glc => UDP-GlcA => UDP-GalA (M00999)
